Organism: Mus musculus (translated from human by orthology)

Regulation collected from pathway and interaction resources:
- E2f4 (Transcription factor E2F4) regulates transcription of [this gene product] [HTRIdb; PMID 17531812]
- Phosphorylation at Tyr148 by [this gene product] [PhosphoSite]
- Phosphorylation at Ser177 by [this gene product] [PhosphoSite]

Target: Pkdcc
Identifier: Q5RJI4
Protein name: Extracellular tyrosine-protein kinase PKDCC